MapMan bin: Cell cycle organisation > organelle division > plastid division > peptidoglycan system > UDP-N-acetylmuramic acid pentapeptide formation > enzyme MurE
Species: Punica granatum
Database: MapMan bin assignment (PLAZA 5.0)
Identifier: 13.6.1.8.2.3
Parent bin: Cell cycle organisation > organelle division > plastid division > peptidoglycan system > UDP-N-acetylmuramic acid pentapeptide formation

Genes assigned to this bin (1):
- PGR031G2745
